A KEGG organism pathway
Organism: Grus americana (Whooping crane) (Eukaryotes > Animals > Birds > other Neoaves)
Genes are placed on KEGG's reference pathway by orthology. The organism may not use every step.
Only part of this genome's gene assignments is listed here.

## Interactions and regulation (reference wiring, genes placed by orthology)
- Key: -> activation, -| inhibition, => induced expression, =| repressed expression, --- binding, -+- dissociation, ..> indirect effect, -/- lost interaction, ... state change.
- VAMP1/129210148 [VAMP2] -> the complex of SNAP23 + STX1A
- VAMP4 -> the complex of SNAP23 + STX1A
- VAMP4 -> the complex of STX16 + STX6
- YKT6 -> STX7
- BET1/BET1L -> the complex of SEC22B + GOSR2 + STX5
- SEC22B -> the complex of BNIP1 + USE1 + STX18

## Genes
- STX1A (129215098): syntaxin 1A [K04560]
- STX7 (129204306): syntaxin 7 [K08488]
- STX16 (129214236): syntaxin 16 [K08489]
- STX5 (129198754): syntaxin 5 [K08490]
- STX18 (129205667): syntaxin 18 [K08492]
- GOSR1 (129214980): Golgi SNAP receptor complex member 1 [K08495]
- GOSR2 (129195456): Golgi SNAP receptor complex member 2 [K08496]
- BNIP1 (129212969): protein transport protein SEC20 [K08497]
- STX6 (129209501): syntaxin 6 [K08498]
- BET1 (129202059): blocked early in transport 1 [K08504]
- BET1L (129206758): blocked early in transport 1 [K08504]
- USE1 (129197373): unconventional SNARE in the endoplasmic reticulum protein 1 [K08507]
- SNAP23 (129207560): synaptosomal-associated protein 23 [K08508]
- SNAP29 (129213810): synaptosomal-associated protein 29 [K08509]
- VAMP1 (129203778): vesicle-associated membrane protein 1 [K08510]
- VAMP8 (129196734): vesicle-associated membrane protein 8 [K08512]
- VAMP4 (129209485): vesicle-associated membrane protein 4 [K08513]
- VAMP7 (129212004): vesicle-associated membrane protein 7 [K08515]
- YKT6 (129200925): synaptobrevin homolog YKT6 [K08516]
- SEC22B (129209248): vesicle transport protein SEC22 [K08517]
- 129210148: vesicle-associated membrane protein 2 [K13504]

Name of this pathway: SNARE interactions in vesicular transport - Grus americana (Whooping crane)
KEGG pathway game04130
Class: Genetic Information Processing > Folding, sorting and degradation
